Organism: Marchantia polymorpha
Source: MapMan bin assignment (MapMan store resource 538)

Genes assigned to this bin (1):
- mapoly0126s0040

MapMan bin: Cell wall organisation > cell wall proteins > hydroxyproline-rich glycoprotein activities > extensin activities > extensin glycosylation > alpha-1,3-arabinofuranosyltransferase (ExAD)
Identifier: 21.4.1.3.3.5
Parent bin: Cell wall organisation > cell wall proteins > hydroxyproline-rich glycoprotein activities > extensin activities > extensin glycosylation
